Proline biosynthesis in Chakrabartyella piscis BP5G

Genome GCF_030067835.1 (Clostridia); 3 of 4 orthologous groups present.

- ProB, Glutamate 5-kinase (COG0263; EC 2.7.2.11): MJY40_RS04590 (WP_317855872.1, 265 aa)
- ProA, Gamma-glutamyl phosphate reductase (COG0014; EC 1.2.1.41): MJY40_RS04610 (WP_317855875.1, 415 aa)
- ProC, Pyrroline-5-carboxylate reductase (COG0345; EC 1.5.1.2): MJY40_RS00120 (WP_317855092.1, 271 aa)
Not found in this genome: OCDMu (COG2423)
